Organism: Sphingobacterium detergens. Proteins placed by automatic annotation (unreviewed entries).

Sub-pathway: glycine from L-serine
Step 1 of 1: glycine hydroxymethyltransferase (EC 2.1.2.1). Genes: glyA (DFQ12_4955, A0A420AJ80)
  (6R)-5,10-methylene-5,6,7,8-tetrahydrofolate + glycine + H2O = (6S)-5,6,7,8-tetrahydrofolate + L-serine [RHEA:15481]

Pathway: glycine biosynthesis (amino-acid biosynthesis) in Sphingobacterium detergens.
